# Solute transport > carrier-mediated transport > MFS superfamily > anion transporter (Fabaceae-N70)

Organism: Avicennia marina
Source: MapMan bin assignment (PLAZA 5.0)

Genes assigned to this bin (12):
MSTRG.1749, MSTRG.28114, MSTRG.10330, MSTRG.23063, MSTRG.17764, MSTRG.4400, MSTRG.12698, MSTRG.18545, MSTRG.5771, MSTRG.4696, MSTRG.24099, MSTRG.27652

Identifier: 24.2.2.16
Parent bin: Solute transport > carrier-mediated transport > MFS superfamily
